Organism: Haloplasma contractile SSD-17B. Proteins placed by automatic annotation (unreviewed entries).

Member: tRNA (guanine(46)-N(7))-methyltransferase (EC 2.1.1.33). Genes: trmB (HLPCO_000285, U2FRM8)
  guanosine(46) in tRNA + S-adenosyl-L-methionine = N(7)-methylguanosine(46) in tRNA + S-adenosyl-L-homocysteine [RHEA:42708]

Pathway: N(7)-methylguanine-tRNA biosynthesis (trna modification) in Haloplasma contractile SSD-17B.
